Organism: Rattus norvegicus (translated from human by orthology)
Evidence: text mining, prediction, high-throughput screens or automatic expansion of pathway diagrams; not curated as such by hand

Text-mined or predicted regulation:
A0A8I6A629 acts on [this gene product] [Reactome; PMID 12218175, 7523407]
Ppia acts on [this gene product] [Reactome; PMID 12218175, 7523407]
Ppia (Peptidyl-prolyl cis-trans isomerase A) acts on [this gene product] [Reactome; PMID 12218175, 7523407]
Prkg1 acts on [this gene product] [NetworKIN; PMID 17570479]
B2DBE3 induces transcription of [this gene product] [ExTRI; PMID 24680826]
Crem induces transcription of [this gene product] [ExTRI, HOCOMOCO, ReMap, DoRothEA confidence C; PMID 21262800]
Mafb (Transcription factor MafB) represses transcription of [this gene product] [GEREDB; PMID 17158225]
Prdm2 induces transcription of [this gene product] [GEREDB; PMID 20417662]
Rara induces transcription of [this gene product] [GEREDB; PMID 19546303]
Rbpj induces transcription of [this gene product] [ExTRI; PMID 22457635]
Sp1 (Transcription factor Sp1) induces transcription of [this gene product] [ExTRI; PMID 18156209]
Transcription factors without a cited paper, each regulates transcription of [this gene product]: A0A8I5ZMQ8, Foxa1, Foxp1, Gata2, Mitf, Prdm14, Runx1, Tal1, Tfap2c [PAZAR, DoRothEA confidence D]; A0A8I5ZY95, A6HTZ6, Bcl11a, Bcl6, Ebf1, Erg, Fli1, Hsf1, Klf1, Maf, Mbd2, Myod1, Nr2f1, Pax5, Runx3, Tcf3, Tp63, Zbtb7a, Zeb1 [ReMap, DoRothEA confidence D]; E2f4 [HOCOMOCO, JASPAR, PAZAR, DoRothEA confidence C]; E2f6 [JASPAR, ReMap, DoRothEA confidence C]; Egr1 [HOCOMOCO, PAZAR, ReMap, DoRothEA confidence B]; Ets1 [PAZAR, ReMap, DoRothEA confidence B]; Jund [ARACNe-GTEx, KEGG, DoRothEA confidence D]; Mef2c [ARACNe-GTEx, ReMap, DoRothEA confidence C]

Target: Nfatc1
Identifier: D3ZE20